Gut microbiome atlas model msp_0197: Drug metabolism - other enzymes
Organism: Megasphaera sp. BL7 & NM10 (metagenomic species pangenome msp_0197)
15 reactions.
The model file names no subsystems; reactions are grouped by the subsystem or pathway that their identifiers have in BiGG, VMH, KEGG or MetaCyc, so a group may be only a fragment of its pathway.

reaction | equation | compartment | EC | gene rule | PMID
5'-deoxy-5-fluorocytidine aminohydrolase | NH3 + Doxifluridine -> H2O + H+ + 5'-Deoxy-5-fluorocytidine | cytosol | 3.5.4.5 | - | -
5'-deoxy-5-fluorouridine:phosphate deoxy-alpha-D-ribosyltransferase | Phosphate + H+ + Doxifluridine <-> 5-FU + 5-Deoxyribose-1-phosphate | cytosol | 2.4.2.4 | - | -
5-fluorodeoxyuridine:phosphate deoxy-alpha-D-ribosyltransferase | deoxyribose-1-phosphate + 5-FU <-> Phosphate + H+ + Floxuridine | cytosol | 2.4.2.4 | - | -
ATP:5-fluorodeoxyuridine 5'-phosphotransferase | ATP + Floxuridine -> ADP + 5-Fluorodeoxyuridine monophosphate | cytosol | 2.7.1.21 | - | -
5-fluorouridine monophosphate:diphosphate | PRPP + 5-FU -> PPi + 5-Fluorouridine monophosphate | cytosol | 2.4.2.10 | - | -
ATP:5-fluorouridine 5'-phosphotransferase | ATP + 5-Fluorouridine <-> ADP + 5-Fluorouridine monophosphate | cytosol | 2.7.1.48 | - | -
5,6-dihydro-5-fluorouracil amidohydrolase | H2O + 5-Fluorodihydrouracil -> H+ + 2-Fluoro-3-ureidopropionic acid | cytosol | 3.5.2.2 | - | -
alpha-fluoro-beta-ureidopropionic acid amidohydrolase | H2O + 2 H+ + 2-Fluoro-3-ureidopropionic acid -> CO2 + NH3 + alpha-Fluoro-beta-alanine | cytosol | 3.5.1.6 | - | -
6-thioinosine 5'-monophosphate:diphosphate | PRPP + Mercaptopurine <-> PPi + 6-Thioinosine 5'-monophosphate | cytosol | 2.4.2.8 | - | -
6-thioinosine 5'-monophosphate:NAD+ oxidoreductase | H2O + NAD + 6-Thioinosine 5'-monophosphate <-> NADH + H+ + 6-Thioxanthine 5'-monophosphate | cytosol | 1.1.1.205 | - | -
6-methylthiopurine 5'-monophosphate ribonucleotide:diphosphate | PRPP + 6-Methylmercaptopurine -> PPi + 6-Methylthioinosine-5'-monophosphate | cytosol | 2.4.2.8 | - | -
6-thioguanosine monophosphate:diphosphate | PRPP + Thioguanine <-> PPi + 6-Thioguanosine monophosphate | cytosol | 2.4.2.8 | - | -
6-thioxanthine 5'-monophosphate:L-glutamine amido-ligase | PPi + AMP + L-Glutamate + H+ + 6-Thioguanosine monophosphate -> H2O + ATP + L-Glutamine + 6-Thioxanthine 5'-monophosphate | cytosol | 6.3.5.2 | - | -
acetyl-CoA: isoniazid N-acetyltransferase | Acetyl-CoA + Isoniazid -> CoA + N-Acetylisoniazid | cytosol | 2.3.1.5 | - | -
acetyl-CoA:acetylhydrazine N-acetyltransferase | Acetyl-CoA + Acetylhydrazine -> CoA + Diacetylhydrazine | cytosol | 2.3.1.5 | - | -